One subsystem of EMBL GEMs Micromonospora avicenniae DSM 45758, a genome-scale metabolic model of Micromonospora avicenniae DSM 45758: 9 reactions and 14 genes.
The model file names no subsystems; reactions are grouped by the subsystem or pathway that their identifiers have in BiGG, VMH, KEGG or MetaCyc, so a group may be only a fragment of its pathway.

1. D-serine dehydrogenase
   NADP+ + D-Serine ⇌ 2-Aminomalonate semialdehyde + H+ + NADPH  (cytosol)
   Genes: WP_076467339.1

2. L-serine dehydrogenase, EC 1.1.1.276
   NADP+ + L-Serine ⇌ 2-Aminomalonate semialdehyde + H+ + NADPH  (cytosol)
   Genes: WP_076467339.1 or WP_076471652.1

3. Glycerate kinase, EC 2.7.1.31
   ATP + (R)-Glycerate → D-Glycerate 2-phosphate + ADP + H+  (cytosol)
   Genes: WP_076468026.1

4. Phosphoglycerate dehydrogenase, EC 1.1.1.95
   3-Phospho-D-glycerate + NAD+ → 3-Phosphohydroxypyruvate + H+ + NADH  (cytosol)
   Genes: WP_076470442.1

5. Phosphoserine transaminase, EC 2.6.1.52
   3-Phosphohydroxypyruvate + L-Glutamate → 2-Oxoglutarate + O-Phospho-L-serine  (cytosol)
   Genes: WP_076470746.1

6. Phosphoserine phosphatase (L-serine), EC 3.1.3.3
   H2O + O-Phospho-L-serine → Phosphate + L-Serine  (cytosol)
   Genes: WP_076467083.1 or WP_084752105.1

7. Glycine hydroxymethyltransferase, reversible, EC 2.1.2.1
   L-Serine + 5,6,7,8-Tetrahydrofolate ⇌ Glycine + H2O + 5,10-Methylenetetrahydrofolate  (cytosol)
   Genes: WP_076472246.1 or WP_076472668.1

8. L-serine deaminase, EC 4.3.1.19
   L-Serine → Ammonium + Pyruvate  (cytosol)
   Genes: WP_076468994.1 or WP_076470738.1 or WP_076471197.1

9. L-threonine dehydrogenase, EC 1.1.1.103
   NAD+ + L-Threonine → L-2-Amino-3-oxobutanoate + H+ + NADH  (cytosol)
   Genes: WP_076469459.1 or WP_076472991.1

Subsystem: Glycine and Serine Metabolism